Protein biosynthesis > translation initiation > eIF2A-eIF5B initiator tRNA carrier complex > Met-tRNA positioning component eIF5B
Asparagus officinalis, MapMan bin assignment (PLAZA 5.0)

Identifier: 17.4.3.2
Parent bin: Protein biosynthesis > translation initiation > eIF2A-eIF5B initiator tRNA carrier complex

Genes assigned to this bin (1):
- evm.TU.AsparagusV1_04.1583.V1.1
